Transport in Streptomyces pristinaespiralis HCCB 10218
Subsystem of EMBL GEMs Streptomyces pristinaespiralis HCCB 10218, a genome-scale metabolic model of Streptomyces pristinaespiralis HCCB 10218. It holds 114 reactions and 111 genes.
The model file names no subsystems; reactions are grouped by the subsystem or pathway that their identifiers have in BiGG, VMH, KEGG or MetaCyc, so a group may be only a fragment of its pathway.

1. 2  hydroxymethyl phenol transport inout via proton symport
   H+ [extracellular space] + 2 Hydroxymethyl phenol [extracellular space] <=> H+ [cytosol] + 2 Hydroxymethyl phenol [cytosol]

2. 2 Phosphoglycolate transport inout via proton symport
   H+ [extracellular space] + 2-Phosphoglycolate [extracellular space] <=> 2-Phosphoglycolate [cytosol] + H+ [cytosol]

3. 3  AMP transport inout via proton symport
   3'-AMP [extracellular space] + H+ [extracellular space] <=> H+ [cytosol] + 3'-AMP [cytosol]

4. 3  CMP transport in via proton symport
   3'-cmp [extracellular space] + H+ [extracellular space] <=> H+ [cytosol] + 3'-cmp [cytosol]

5. Guanosine 3  phsophate transport inout via proton symport
   3'-GMP [extracellular space] + H+ [extracellular space] <=> H+ [cytosol] + 3'-GMP [cytosol]

6. 3  UMP transport in via proton symport
   3'-UMP [extracellular space] + H+ [extracellular space] <=> H+ [cytosol] + 3'-UMP [cytosol]

7. L arabinitol transport via passive diffusion
   L Arabinitol [extracellular space] <=> L Arabinitol [cytosol]

8. N-Acetyl-D-glucosamine transport via PEP:Pyr PTS
   Phosphoenolpyruvate [cytosol] + N-Acetyl-D-glucosamine [extracellular space] => N-Acetyl-D-glucosamine 6-phosphate [cytosol] + Pyruvate [cytosol]
   Genes: (ptsP [WP_005320113_1] and H3L99_RS13650 [WP_053557251_1] and H3L99_RS02465 [WP_053557643_1]) or (ptsP [WP_005320113_1] and H3L99_RS05905 [WP_005320115_1] and H3L99_RS02465 [WP_053557643_1] and H3L99_RS13640 [WP_078535335_1])

9. Acetoin transport via ABC system
   ATP [cytosol] + H2O [cytosol] + R Acetoin [extracellular space] => ADP [cytosol] + H+ [cytosol] + Phosphate [cytosol] + R Acetoin [cytosol]

10. ACYSBMNt
   Acetyl-cystine-bimane [cytosol] <=> Acetyl-cystine-bimane [extracellular space]

11. Adenosine transport in via proton symport
   Adenosine [extracellular space] + H+ [extracellular space] => Adenosine [cytosol] + H+ [cytosol]
   Genes: H3L99_RS33935 [WP_053556677_1]

12. L-arabinose transport via ABC system, EC 3.6.3.17
   ATP [cytosol] + H2O [cytosol] + L-Arabinose [extracellular space] => ADP [cytosol] + L-Arabinose [cytosol] + H+ [cytosol] + Phosphate [cytosol]
   Genes: H3L99_RS03905 [WP_005320807_1] or (H3L99_RS31830 [WP_005309009_1] and H3L99_RS31825 [WP_005309012_1] and H3L99_RS03790 [WP_005320839_1])

13. Arbutin transport via PEPPyr PTS
   Phosphoenolpyruvate [cytosol] + Arbutin [extracellular space] => Arbutin 6-phosphate [cytosol] + Pyruvate [cytosol]

14. L asparagine reversible transport via proton symport
   L-Asparagine [extracellular space] + H+ [extracellular space] <=> L-Asparagine [cytosol] + H+ [cytosol]
   Genes: H3L99_RS07430 [WP_005319444_1]

15. Beta Alanine transport in via proton symport
   Beta-Alanine [extracellular space] + H+ [extracellular space] => Beta-Alanine [cytosol] + H+ [cytosol]
   Genes: WP_005317561.1

16. BMNt
   Bimane [cytosol] <=> Bimane [extracellular space]

17. Butanesulfonate transport via ABC system
   ATP [cytosol] + H2O [cytosol] + Butanesulfonate [extracellular space] => ADP [cytosol] + H+ [cytosol] + Phosphate [cytosol] + Butanesulfonate [cytosol]
   Genes: H3L99_RS32170 [WP_005308825_1] and H3L99_RS29530 [WP_005309908_1] and H3L99_RS32160 [WP_037773157_1]

18. Cadmium transport out via ABC system, EC 3.6.3.46
   ATP [cytosol] + Cadmium [cytosol] + H2O [cytosol] => ADP [cytosol] + H+ [cytosol] + Phosphate [cytosol] + Cadmium [extracellular space]
   Genes: H3L99_RS02790 [WP_078951329_1]

19. Cellobiose transport via PEP:Pyr PTS
   Phosphoenolpyruvate [cytosol] + Cellobiose [extracellular space] => Pyruvate [periplasm] + 6pgg c [cytosol]

20. Choline transport via ABC system
   ATP [cytosol] + H2O [cytosol] + Choline [extracellular space] => ADP [cytosol] + Choline [cytosol] + H+ [cytosol] + Phosphate [cytosol]
   Genes: (H3L99_RS27440 [WP_005310713_1] and H3L99_RS19910 [WP_005314156_1]) or (H3L99_RS19910 [WP_005314156_1] and H3L99_RS19905 [WP_005314157_1] and H3L99_RS19900 [WP_005314159_1] and H3L99_RS19915 [WP_037776438_1])

21. Choline sulfate transport in via ABC system
   ATP [cytosol] + H2O [cytosol] + Choline sulfate [extracellular space] => ADP [cytosol] + H+ [cytosol] + Phosphate [cytosol] + Choline sulfate [cytosol]

22. Citrate transport in via Mg complex
   Citrate [extracellular space] + H+ [extracellular space] + Magnesium [extracellular space] => Citrate [cytosol] + H+ [cytosol] + Magnesium [cytosol]
   Genes: WP_005308311.1

23. Citrate transport in via Mn complex
   Citrate [extracellular space] + H+ [extracellular space] + Mn2+ [extracellular space] => Citrate [cytosol] + H+ [cytosol] + Mn2+ [cytosol]
   Genes: WP_005308311.1

24. Citrate transport in via Ni complex
   Citrate [extracellular space] + H+ [extracellular space] + Nickel [extracellular space] => Citrate [cytosol] + H+ [cytosol] + Nickel [cytosol]
   Genes: WP_005308311.1

25. L-carnitine transport via ABC system
   ATP [cytosol] + H2O [cytosol] + L-Carnitine [extracellular space] => ADP [cytosol] + L-Carnitine [cytosol] + H+ [cytosol] + Phosphate [cytosol]
   Genes: (H3L99_RS27440 [WP_005310713_1] and H3L99_RS19910 [WP_005314156_1]) or (H3L99_RS19910 [WP_005314156_1] and H3L99_RS19905 [WP_005314157_1] and H3L99_RS19900 [WP_005314159_1] and H3L99_RS19915 [WP_037776438_1])

26. Cytosine transport in via proton symport
   Cytosine [extracellular space] + H+ [extracellular space] => Cytosine [cytosol] + H+ [cytosol]
   Genes: H3L99_RS33935 [WP_053556677_1]

27. Diacetyl transport out via proton antiport
   H+ [extracellular space] + Diacetyl [cytosol] => H+ [cytosol] + Diacetyl [extracellular space]

28. Dihydroxyacetone transport via facilitated diffusion
   Dihydroxyacetone [extracellular space] <=> Dihydroxyacetone [cytosol]

29. Dipeptide transport via ABC system  cgly
   ATP [cytosol] + H2O [cytosol] + Cys-Gly [extracellular space] => ADP [cytosol] + Cys-Gly [cytosol] + H+ [cytosol] + Phosphate [cytosol]
   Genes: H3L99_RS23205 [WP_005312437_1] and H3L99_RS23180 [WP_005312447_1] and H3L99_RS05100 [WP_005320388_1] and H3L99_RS23220 [WP_037776332_1]

30. Ethanolamine transport inout via proton symport
   Ethanolamine [extracellular space] + H+ [extracellular space] => Ethanolamine [cytosol] + H+ [cytosol]
   Genes: WP_053557491.1

31. Ethanesulfonate transport via ABC system
   ATP [cytosol] + H2O [cytosol] + Ethanesulfonate [extracellular space] => ADP [cytosol] + H+ [cytosol] + Phosphate [cytosol] + Ethanesulfonate [cytosol]
   Genes: H3L99_RS32170 [WP_005308825_1] and H3L99_RS29530 [WP_005309908_1] and H3L99_RS32160 [WP_037773157_1]

32. Iron (II) transport via ABC system
   ATP [cytosol] + H2O [cytosol] + Fe2+ [extracellular space] => ADP [cytosol] + Fe2+ [cytosol] + H+ [cytosol] + Phosphate [cytosol]
   Genes: obgE [WP_053557312_1] or (H3L99_RS03485 [WP_005320917_1] and H3L99_RS32275 [WP_053557686_1])

33. Iron (III) transport via ABC system, EC 3.6.3.30
   ATP [cytosol] + H2O [cytosol] + Fe3+ [extracellular space] => ADP [cytosol] + Fe3+ [cytosol] + H+ [cytosol] + Phosphate [cytosol]
   Genes: H3L99_RS03485 [WP_005320917_1] and H3L99_RS32275 [WP_053557686_1]

34. Iron  III  dicitrate transport via ABC system
   ATP [cytosol] + H2O [cytosol] + 2 Citrate [extracellular space] + Fe3+ [extracellular space] => ADP [cytosol] + 2 Citrate [cytosol] + Fe3+ [cytosol] + H+ [cytosol] + Phosphate [cytosol]
   Genes: WP_005315816.1 and H3L99_RS16175 [WP_005315822_1] and H3L99_RS16170 [WP_005315825_1]

35. D-fructose transport via PEP:Pyr PTS
   Phosphoenolpyruvate [cytosol] + D-Fructose [extracellular space] => D-Fructose 1-phosphate [cytosol] + Pyruvate [cytosol]
   Genes: H3L99_RS02470 [WP_053557642_1] or (ptsP [WP_005320113_1] and H3L99_RS02470 [WP_053557642_1]) or (ptsP [WP_005320113_1] and H3L99_RS02470 [WP_053557642_1] and H3L99_RS02465 [WP_053557643_1])

36. D-fructose transport in via proton symport (periplasm)
   D-Fructose [periplasm] + H+ [periplasm] => D-Fructose [cytosol] + H+ [cytosol]
   Genes: H3L99_RS25640 [WP_005311386_1]

37. Fumarate reversible transport via symport
   Fumarate [extracellular space] + H+ [extracellular space] <=> Fumarate [cytosol] + H+ [cytosol]
   Genes: H3L99_RS24730 [WP_005311725_1] or H3L99_RS20500 [WP_005313866_1]

38. D-galactonate transport via proton symport, reversible
   D-Galactonate [extracellular space] + H+ [extracellular space] <=> D-Galactonate [cytosol] + H+ [cytosol]
   Genes: H3L99_RS34870 [WP_037772951_1]

39. Galactitol transport via PEP:Pyr PTS
   Phosphoenolpyruvate [cytosol] + Galactitol [extracellular space] => Galactitol 1-phosphate [cytosol] + Pyruvate [cytosol]

40. D-galacturonate transport via proton symport, reversible
   D-Galacturonate [extracellular space] + H+ [extracellular space] <=> D-Galacturonate [cytosol] + H+ [cytosol]
   Genes: H3L99_RS34870 [WP_037772951_1]

41. D-glucose transport via ABC system, EC 3.6.3.17
   ATP [cytosol] + H2O [cytosol] + D-Glucose [extracellular space] => ADP [cytosol] + D-Glucose [cytosol] + H+ [cytosol] + Phosphate [cytosol]
   Genes: H3L99_RS23795 [WP_005312144_1] and H3L99_RS07595 [WP_005319397_1] and H3L99_RS32615 [WP_037773132_1]

42. D gluconate transport via proton symport
   H+ [extracellular space] + D Gluconate [extracellular space] => H+ [cytosol] + D Gluconate [cytosol]
   Genes: H3L99_RS22685 [WP_005312695_1]

43. D-gluconate transport via proton symport, reversible
   D-Gluconate [extracellular space] + H+ [extracellular space] <=> D-Gluconate [cytosol] + H+ [cytosol]
   Genes: H3L99_RS22685 [WP_005312695_1]

44. D-glucose transport via PEP:Pyr PTS
   Phosphoenolpyruvate [cytosol] + D-Glucose [extracellular space] => D-Glucose 6-phosphate [cytosol] + Pyruvate [cytosol]
   Genes: H3L99_RS05905 [WP_005320115_1] or (H3L99_RS05905 [WP_005320115_1] and H3L99_RS13640 [WP_078535335_1]) or (ptsP [WP_005320113_1] and H3L99_RS05905 [WP_005320115_1] and H3L99_RS02465 [WP_053557643_1] and H3L99_RS13640 [WP_078535335_1])

45. D-glucuronate transport via proton symport, reversible
   D-Glucuronate [extracellular space] + H+ [extracellular space] <=> D-Glucuronate [cytosol] + H+ [cytosol]
   Genes: H3L99_RS34870 [WP_037772951_1]

46. L-glutamine transport via ABC system, EC 3.6.3.21
   ATP [cytosol] + H2O [cytosol] + L-Glutamine [extracellular space] => ADP [cytosol] + L-Glutamine [cytosol] + H+ [cytosol] + Phosphate [cytosol]
   Genes: H3L99_RS26410 [WP_005311116_1] and H3L99_RS26405 [WP_005311118_1] and H3L99_RS26395 [WP_005311120_1] and WP_037772964.1

47. L-glutamate transport via ABC system, EC 3.6.3.21
   ATP [cytosol] + H2O [cytosol] + L-Glutamate [extracellular space] => ADP [cytosol] + L-Glutamate [cytosol] + H+ [cytosol] + Phosphate [cytosol]
   Genes: H3L99_RS34740 [WP_005307668_1] and WP_037772964.1

48. L glutamate transport via proton symport  reversible
   L-Glutamate [extracellular space] + H+ [extracellular space] <=> L-Glutamate [cytosol] + H+ [cytosol]
   Genes: H3L99_RS20500 [WP_005313866_1]

49. Glucan transport via ATP transporter
   ATP [cytosol] + H2O [cytosol] + Beta-1,3/1,4-glucan (Barley, n=6, Glc beta1->3,4 Glc) [extracellular space] => ADP [cytosol] + H+ [cytosol] + Phosphate [cytosol] + Beta-1,3/1,4-glucan (Barley, n=6, Glc beta1->3,4 Glc) [cytosol]

50. Glucan transport via ATP transporter
   ATP [cytosol] + H2O [cytosol] + Beta-1,3/1,4-glucan (Barley, n=4, Glc beta1->3,4 Glc) [extracellular space] => ADP [cytosol] + H+ [cytosol] + Phosphate [cytosol] + Beta-1,3/1,4-glucan (Barley, n=4, Glc beta1->3,4 Glc) [cytosol]

51. Na+/glutamate symport
   L-Glutamate [extracellular space] + Sodium [extracellular space] => L-Glutamate [cytosol] + Sodium [cytosol]
   Genes: H3L99_RS20500 [WP_005313866_1]

52. Glycine betaine transport via ABC system
   ATP [cytosol] + H2O [cytosol] + Glycine betaine [extracellular space] => ADP [cytosol] + Glycine betaine [cytosol] + H+ [cytosol] + Phosphate [cytosol]
   Genes: (H3L99_RS27440 [WP_005310713_1] and H3L99_RS19910 [WP_005314156_1]) or (H3L99_RS19910 [WP_005314156_1] and H3L99_RS19905 [WP_005314157_1] and H3L99_RS19900 [WP_005314159_1] and H3L99_RS19915 [WP_037776438_1])

53. Glycine betaine transport via proton symport, reversible
   Glycine betaine [extracellular space] + H+ [extracellular space] <=> Glycine betaine [cytosol] + H+ [cytosol]
   Genes: H3L99_RS31850 [WP_005308998_1]

54. Sn-Glycerol 3-phosphate transport via ABC system, EC 3.6.3.20
   ATP [cytosol] + H2O [cytosol] + Glycerol 3-phosphate [extracellular space] => ADP [cytosol] + Glycerol 3-phosphate [cytosol] + H+ [cytosol] + Phosphate [cytosol]
   Genes: (WP_005308374.1 and H3L99_RS32420 [WP_005308735_1] and H3L99_RS32415 [WP_005308738_1]) or (H3L99_RS31820 [WP_005309016_1] and H3L99_RS07595 [WP_005319397_1] and H3L99_RS03390 [WP_005320945_1] and WP_037776778.1)

55. Glycerol transport via uniport (facilitated diffusion)
   Glycerol [extracellular space] => Glycerol [cytosol]
   Genes: H3L99_RS07275 [WP_005319503_1]

56. Hexanesulfonate transport via ABC system
   ATP [cytosol] + H2O [cytosol] + Hexanesulfonate [extracellular space] => ADP [cytosol] + H+ [cytosol] + Phosphate [cytosol] + Hexanesulfonate [cytosol]
   Genes: H3L99_RS32170 [WP_005308825_1] and H3L99_RS29530 [WP_005309908_1] and H3L99_RS32160 [WP_037773157_1]

57. Hydroquinone transport inout via proton symport
   H+ [extracellular space] + Hydroquinone [extracellular space] <=> H+ [cytosol] + Hydroquinone [cytosol]

58. Isocitrate transport in via Mg complex
   H+ [extracellular space] + Magnesium [extracellular space] + Isocitrate [extracellular space] => H+ [cytosol] + Isocitrate [cytosol] + Magnesium [cytosol]
   Genes: WP_005308311.1

59. Inosine transport in via proton symport
   H+ [extracellular space] + Inosine [extracellular space] => H+ [cytosol] + Inosine [cytosol]
   Genes: H3L99_RS33935 [WP_053556677_1]

60. Isethionate transport via ABC system
   ATP [cytosol] + H2O [cytosol] + Isethionate [extracellular space] => ADP [cytosol] + H+ [cytosol] + Phosphate [cytosol] + Isethionate [cytosol]
   Genes: H3L99_RS32170 [WP_005308825_1] and H3L99_RS29530 [WP_005309908_1] and H3L99_RS32160 [WP_037773157_1]

61. Lactose transport via ABC system (import)
   ATP [cytosol] + H2O [cytosol] + Lactose [extracellular space] => ADP [cytosol] + H+ [cytosol] + Lactose [cytosol] + Phosphate [cytosol]
   Genes: (H3L99_RS32420 [WP_005308735_1] and H3L99_RS32415 [WP_005308738_1] and H3L99_RS03885 [WP_005320815_1]) or (H3L99_RS03880 [WP_005320817_1] and H3L99_RS33285 [WP_037773079_1] and H3L99_RS03875 [WP_037775406_1])

62. Cysteate transport via ABC system
   ATP [cytosol] + H2O [cytosol] + L-Cysteate [extracellular space] => ADP [cytosol] + H+ [cytosol] + Phosphate [cytosol] + L-Cysteate [cytosol]
   Genes: H3L99_RS32170 [WP_005308825_1] and H3L99_RS29530 [WP_005309908_1] and H3L99_RS32160 [WP_037773157_1]

63. L LACt3
   L-Lactate [cytosol] + H+ [extracellular space] => H+ [cytosol] + L-Lactate [extracellular space]
   Genes: WP_005318420.1

64. Laminoribiose transport via ABC-transporter
   ATP [cytosol] + H2O [cytosol] + Laminaribiose [extracellular space] => ADP [cytosol] + H+ [cytosol] + Phosphate [cytosol] + Laminaribiose [cytosol]

65. L lysine transport out via proton antiport reversible
   L-Lysine [cytosol] + H+ [extracellular space] => H+ [cytosol] + L-Lysine [extracellular space]
   Genes: H3L99_RS32315 [WP_005308769_1]

66. L malate reversible transport via proton symport
   H+ [extracellular space] + L-Malate [extracellular space] <=> H+ [cytosol] + L-Malate [cytosol]
   Genes: H3L99_RS24730 [WP_005311725_1] or H3L99_RS20500 [WP_005313866_1]

67. Maltose transport via ABC system, EC 3.6.3.19
   ATP [cytosol] + H2O [cytosol] + Maltose [extracellular space] => ADP [cytosol] + H+ [cytosol] + Maltose [cytosol] + Phosphate [cytosol]
   Genes: (H3L99_RS27665 [WP_005310640_1] and WP_005320902.1 and H3L99_RS34220 [WP_078535175_1]) or (H3L99_RS23795 [WP_005312144_1] and H3L99_RS07595 [WP_005319397_1] and H3L99_RS32615 [WP_037773132_1])

68. MALTHPabc
   ATP [cytosol] + H2O [cytosol] + Maltoheptaose [extracellular space] => ADP [cytosol] + H+ [cytosol] + Maltoheptaose [cytosol] + Phosphate [cytosol]
   Genes: H3L99_RS23795 [WP_005312144_1] and H3L99_RS07595 [WP_005319397_1] and H3L99_RS32615 [WP_037773132_1]

69. Mannotetraose transport via ABC transporter
   ATP [cytosol] + H2O [cytosol] + Mannotetraose [extracellular space] => ADP [cytosol] + H+ [cytosol] + Phosphate [cytosol] + Mannotetraose [cytosol]

70. L-methionine transport via ABC system
   ATP [cytosol] + H2O [cytosol] + L-Methionine [extracellular space] => ADP [cytosol] + H+ [cytosol] + L-Methionine [cytosol] + Phosphate [cytosol]
   Genes: H3L99_RS06750 [WP_005319667_1] and H3L99_RS06745 [WP_005319668_1] and H3L99_RS06755 [WP_037775220_1]

71. Magnesium transport in/out via permease (no H+)
   Magnesium [extracellular space] => Magnesium [cytosol]
   Genes: H3L99_RS23385 [WP_037773813_1] or WP_037775816.1

72. Manganese transport via ABC system, EC 3.6.3.35
   ATP [cytosol] + H2O [cytosol] + Mn2+ [extracellular space] => ADP [cytosol] + H+ [cytosol] + Mn2+ [cytosol] + Phosphate [cytosol]
   Genes: H3L99_RS17860 [WP_005315051_1] and H3L99_RS11765 [WP_005317949_1]

73. Manganese transport in via proton symport
   H+ [extracellular space] + Mn2+ [extracellular space] => H+ [cytosol] + Mn2+ [cytosol]
   Genes: H3L99_RS22705 [WP_037776351_1]

74. Methanesulfonate transport via ABC system
   ATP [cytosol] + H2O [cytosol] + Methanesulfonate [extracellular space] => ADP [cytosol] + H+ [cytosol] + Methanesulfonate [cytosol] + Phosphate [cytosol]
   Genes: H3L99_RS32170 [WP_005308825_1] and H3L99_RS29530 [WP_005309908_1] and H3L99_RS32160 [WP_037773157_1]

75. Sodium proton antiporter (H:NA is 2)
   Sodium [cytosol] + 2 H+ [extracellular space] => 2 H+ [cytosol] + Sodium [extracellular space]
   Genes: nhaA [WP_005314411_1]

76. O-antigen unit (O5) translocase
   H+ [periplasm] + Undecaprenyl diphosphate galactose-rhamnose-mannose-abequose-acetyl [cytosol] => H+ [cytosol] + Undecaprenyl diphosphate galactose-rhamnose-mannose-abequose-acetyl [periplasm]

77. O-antigen unit (O5) translocase
   Undecaprenyl diphosphate galactose-rhamnose-mannose-abequose-acetyl [periplasm] => Undecaprenyl diphosphate galactose-rhamnose-mannose-abequose-acetyl [extracellular space]

78. Pdima translocase
   Phthiocerol dimycocerosate A (Mtb) [cytosol] => Phthiocerol dimycocerosate A (Mtb) [extracellular space]

79. Phosphate transport via ABC system, EC 3.6.3.27
   ATP [cytosol] + H2O [cytosol] + Phosphate [extracellular space] => ADP [cytosol] + H+ [cytosol] + 2 Phosphate [cytosol]
   Genes: pstB [WP_005315486_1]

80. L-proline transport via ABC system
   ATP [cytosol] + H2O [cytosol] + L-Proline [extracellular space] => ADP [cytosol] + H+ [cytosol] + Phosphate [cytosol] + L-Proline [cytosol]
   Genes: (H3L99_RS27440 [WP_005310713_1] and H3L99_RS19910 [WP_005314156_1]) or (H3L99_RS19910 [WP_005314156_1] and H3L99_RS19905 [WP_005314157_1] and H3L99_RS19900 [WP_005314159_1] and H3L99_RS19915 [WP_037776438_1])

81. Putrescine transport via ABC system, EC 3.6.3.31
   ATP [cytosol] + H2O [cytosol] + Putrescine [extracellular space] => ADP [cytosol] + H+ [cytosol] + Phosphate [cytosol] + Putrescine [cytosol]
   Genes: H3L99_RS25945 [WP_005311284_1] and H3L99_RS25940 [WP_005311286_1] and H3L99_RS25935 [WP_005311288_1] and H3L99_RS25930 [WP_005311290_1]

82. Raffinose transport in via proton symport
   H+ [extracellular space] + Raffinose [extracellular space] => H+ [cytosol] + Raffinose [cytosol]

83. Nicotinamide riboside transport into periplasm
   N Ribosylnicotinamide C11H15N2O5 [extracellular space] => N Ribosylnicotinamide C11H15N2O5 [periplasm]

84. Nicotinamide riboside transport
   N Ribosylnicotinamide C11H15N2O5 [periplasm] => N Ribosylnicotinamide C11H15N2O5 [cytosol]
   Genes: pnuC [WP_037775072_1]

85. SKMt2
   H+ [extracellular space] + Shikimate [extracellular space] <=> H+ [cytosol] + Shikimate [cytosol]
   Genes: H3L99_RS07580 [WP_005319400_1]

86. Sulfate transport in via proton symport
   H+ [extracellular space] + Sulfate [extracellular space] => H+ [cytosol] + Sulfate [cytosol]
   Genes: H3L99_RS03740 [WP_005320850_1]

87. Spermidine transport via ABC system, EC 3.6.3.31
   ATP [cytosol] + H2O [cytosol] + Spermidine [extracellular space] => ADP [cytosol] + H+ [cytosol] + Phosphate [cytosol] + Spermidine [cytosol]
   Genes: H3L99_RS25945 [WP_005311284_1] and H3L99_RS25940 [WP_005311286_1] and H3L99_RS25935 [WP_005311288_1] and H3L99_RS25930 [WP_005311290_1]

88. Sulfur diffusion
   Sulfur [extracellular space] <=> Sulfur [cytosol]
   Genes: none (spontaneous)

89. Sulfoacetate transport via ABC system
   ATP [cytosol] + H2O [cytosol] + Sulfoacetate [extracellular space] => ADP [cytosol] + H+ [cytosol] + Phosphate [cytosol] + Sulfoacetate [cytosol]
   Genes: H3L99_RS32170 [WP_005308825_1] and H3L99_RS29530 [WP_005309908_1] and H3L99_RS32160 [WP_037773157_1]

90. Taurine transport via ABC system, EC 3.6.3.36
   ATP [cytosol] + H2O [cytosol] + Taurine [extracellular space] => ADP [cytosol] + H+ [cytosol] + Phosphate [cytosol] + Taurine [cytosol]
   Genes: (H3L99_RS32170 [WP_005308825_1] and H3L99_RS29530 [WP_005309908_1] and H3L99_RS32160 [WP_037773157_1]) or (H3L99_RS30925 [WP_005309279_1] and H3L99_RS29520 [WP_005309914_1] and H3L99_RS28645 [WP_037773439_1])

91. L threonine reversible transport via proton symport
   H+ [extracellular space] + L-Threonine [extracellular space] <=> H+ [cytosol] + L-Threonine [cytosol]
   Genes: H3L99_RS19820 [WP_005314189_1]

92. Trehalose  transport via ABC system
   ATP [cytosol] + H2O [cytosol] + Trehalose [extracellular space] => ADP [cytosol] + H+ [cytosol] + Phosphate [cytosol] + Trehalose [cytosol]
   Genes: H3L99_RS23795 [WP_005312144_1] and H3L99_RS07595 [WP_005319397_1] and H3L99_RS32615 [WP_037773132_1]

93. Uracil transport in via proton symport
   H+ [extracellular space] + Uracil [extracellular space] => H+ [cytosol] + Uracil [cytosol]
   Genes: H3L99_RS30120 [WP_005309616_1] or H3L99_RS06200 [WP_005319963_1]

94. Urate permease
   H+ [extracellular space] + Urate [extracellular space] <=> H+ [cytosol] + Urate [cytosol]
   Genes: H3L99_RS29215 [WP_005310065_1] or H3L99_RS29205 [WP_005310071_1]

95. Xanthine transport in via proton symport
   H+ [extracellular space] + Xanthine [extracellular space] => H+ [cytosol] + Xanthine [cytosol]
   Genes: H3L99_RS29215 [WP_005310065_1]

96. Xylotriose ABC transport
   ATP [cytosol] + H2O [cytosol] + Xylotriose [extracellular space] => ADP [cytosol] + H+ [cytosol] + Phosphate [cytosol] + Xylotriose [cytosol]

97. D-xylose transport via ABC system
   ATP [cytosol] + H2O [cytosol] + D-Xylose [extracellular space] => ADP [cytosol] + H+ [cytosol] + Phosphate [cytosol] + D-Xylose [cytosol]
   Genes: (H3L99_RS29880 [WP_005309738_1] and rhaS [WP_005320672_1] and H3L99_RS04290 [WP_005320679_1]) or (H3L99_RS23795 [WP_005312144_1] and H3L99_RS07595 [WP_005319397_1] and H3L99_RS32615 [WP_037773132_1]) or (mmsB [WP_005320829_1] and mmsA [WP_005320830_1] and chvE [WP_037777203_1])

98. Oligo-xylan ABC transport
   ATP [cytosol] + H2O [cytosol] + Xylan (4 backbone units, 1 glcur side chain) [extracellular space] => ADP [cytosol] + H+ [cytosol] + Phosphate [cytosol] + Xylan (4 backbone units, 1 glcur side chain) [cytosol]

99. Xylobiose ABC transport
   ATP [cytosol] + H2O [cytosol] + Xylobiose [extracellular space] => ADP [cytosol] + H+ [cytosol] + Phosphate [cytosol] + Xylobiose [cytosol]

100. Calcium transport inout via proton antiporter
   Calcium [cytosol] + H+ [extracellular space] <=> H+ [cytosol] + Calcium [extracellular space]
   Genes: H3L99_RS02065 [WP_037775530_1]

101. Citrate transport in via Ca complex
   Calcium [extracellular space] + Citrate [extracellular space] + H+ [extracellular space] => Calcium [cytosol] + Citrate [cytosol] + H+ [cytosol]
   Genes: WP_005308311.1

102. Cadminum transport out via antiport
   Cadmium [cytosol] + H+ [extracellular space] + Potassium [extracellular space] => H+ [cytosol] + Potassium [cytosol] + Cadmium [extracellular space]
   Genes: H3L99_RS31965 [WP_005308925_1]

103. NAKtr
   Potassium [cytosol] + Sodium [extracellular space] => Sodium [cytosol] + Potassium [extracellular space]
   Genes: H3L99_RS28760 [WP_053556814_1]

104. Potassium transport via uniport (facilitated diffusion)
   Potassium [extracellular space] => Potassium [cytosol]
   Genes: WP_037776871.1

105. Zinc transport out via antiport
   Zinc [cytosol] + H+ [extracellular space] + Potassium [extracellular space] => H+ [cytosol] + Potassium [cytosol] + Zinc [extracellular space]
   Genes: H3L99_RS31965 [WP_005308925_1]

106. Citrate transport in via Zn complex
   Citrate [extracellular space] + H+ [extracellular space] + Zinc [extracellular space] => Citrate [cytosol] + H+ [cytosol] + Zinc [cytosol]
   Genes: WP_005308311.1

107. Zinc transport via ABC system, EC 3.6.3.5
   ATP [cytosol] + H2O [cytosol] + Zinc [extracellular space] => ADP [cytosol] + H+ [cytosol] + Phosphate [cytosol] + Zinc [cytosol]
   Genes: (H3L99_RS17860 [WP_005315051_1] and H3L99_RS11765 [WP_005317949_1]) or (H3L99_RS11765 [WP_005317949_1] and H3L99_RS11755 [WP_005317956_1] and abc-f [WP_053556989_1])

108. Citrate transport in via Co complex
   Citrate [extracellular space] + Co2+ [extracellular space] + H+ [extracellular space] => Citrate [cytosol] + Co2+ [cytosol] + H+ [cytosol]
   Genes: WP_005308311.1

109. Cobalt (Co+2) transport via diffusion (extracellular to cytoplasm)
   Co2+ [cytosol] <=> Co2+ [extracellular space]
   Genes: WP_037775816.1

110. Cobalt transport via ABC system
   ATP [cytosol] + H2O [cytosol] + Co2+ [extracellular space] => ADP [cytosol] + Co2+ [cytosol] + H+ [cytosol] + Phosphate [cytosol]
   Genes: H3L99_RS02720 [WP_053557630_1] and cbiQ [WP_053557631_1] and H3L99_RS02710 [WP_053557632_1]

111. Copper transport via ABC system, EC 3.6.3.4
   ATP [cytosol] + H2O [cytosol] + Cu2+ [extracellular space] => ADP [cytosol] + Cu2+ [cytosol] + H+ [cytosol] + Phosphate [cytosol]
   Genes: H3L99_RS16240 [WP_005315792_1]

112. Copper export via ATPase, EC 3.6.3.4
   ATP [cytosol] + Cu2+ [cytosol] + H2O [cytosol] => ADP [cytosol] + H+ [cytosol] + Phosphate [cytosol] + Cu2+ [extracellular space]
   Genes: H3L99_RS16240 [WP_005315792_1] or H3L99_RS03940 [WP_037775402_1] or H3L99_RS17660 [WP_053557756_1] or H3L99_RS12760 [WP_078951367_1]

113. D-ribose transport via ABC system, EC 3.6.3.17
   ATP [cytosol] + H2O [cytosol] + D-Ribose [extracellular space] => ADP [cytosol] + H+ [cytosol] + Phosphate [cytosol] + D-Ribose [cytosol]
   Genes: (rbsD [WP_005309292_1] and H3L99_RS30865 [WP_005309296_1] and H3L99_RS30860 [WP_005309298_1]) or (H3L99_RS23795 [WP_005312144_1] and H3L99_RS07595 [WP_005319397_1] and H3L99_RS32615 [WP_037773132_1])

114. D ribose transport out via ABC system
   ATP [cytosol] + H2O [cytosol] + D-Ribose [cytosol] => ADP [cytosol] + H+ [cytosol] + Phosphate [cytosol] + D-Ribose [extracellular space]
   Genes: rbsD [WP_005309292_1] and H3L99_RS30865 [WP_005309296_1] and H3L99_RS30860 [WP_005309298_1]

Genes: ptsP, H3L99_RS13650, H3L99_RS02465, H3L99_RS05905, H3L99_RS13640, H3L99_RS33935, H3L99_RS03905, H3L99_RS31830, H3L99_RS31825, H3L99_RS03790, H3L99_RS07430, WP_005317561.1, H3L99_RS32170, H3L99_RS29530, H3L99_RS32160, H3L99_RS02065, H3L99_RS02790, H3L99_RS31965, H3L99_RS27440, H3L99_RS19910, H3L99_RS19905, H3L99_RS19900, H3L99_RS19915, WP_005308311.1, H3L99_RS02720, cbiQ, H3L99_RS02710, WP_037775816.1, H3L99_RS16240, H3L99_RS03940, H3L99_RS17660, H3L99_RS12760, H3L99_RS23205, H3L99_RS23180, H3L99_RS05100, H3L99_RS23220, WP_053557491.1, obgE, H3L99_RS03485, H3L99_RS32275, WP_005315816.1, H3L99_RS16175, H3L99_RS16170, H3L99_RS02470, H3L99_RS25640, H3L99_RS24730, H3L99_RS20500, H3L99_RS34870, H3L99_RS23795, H3L99_RS07595, H3L99_RS32615, H3L99_RS22685, H3L99_RS26410, H3L99_RS26405, H3L99_RS26395, WP_037772964.1, H3L99_RS34740, H3L99_RS31850, WP_005308374.1, H3L99_RS32420, H3L99_RS32415, H3L99_RS31820, H3L99_RS03390, WP_037776778.1, H3L99_RS07275, WP_037776871.1, H3L99_RS03885, H3L99_RS03880, H3L99_RS33285, H3L99_RS03875, WP_005318420.1, H3L99_RS32315, H3L99_RS27665, WP_005320902.1, H3L99_RS34220, H3L99_RS06750, H3L99_RS06745, H3L99_RS06755, H3L99_RS23385, H3L99_RS17860, H3L99_RS11765, H3L99_RS22705, H3L99_RS28760, nhaA, pstB, H3L99_RS25945, H3L99_RS25940, H3L99_RS25935, H3L99_RS25930, rbsD, H3L99_RS30865, H3L99_RS30860, pnuC, H3L99_RS07580, H3L99_RS03740, H3L99_RS30925, H3L99_RS29520, H3L99_RS28645, H3L99_RS19820, H3L99_RS30120, H3L99_RS06200, H3L99_RS29215, H3L99_RS29205, H3L99_RS29880, rhaS, H3L99_RS04290, mmsB, mmsA, chvE, H3L99_RS11755, abc-f